Pathway: Protein processing in endoplasmic reticulum - Pandoraea sputorum
KEGG pathway pspu04141
Organism: Pandoraea sputorum (Prokaryotes > Bacteria > Betaproteobacteria > Pandoraea)
The steps and any description are KEGG's general ones. This genome's genes are matched to them by orthology.
Only part of this genome's gene assignments is listed here.
Class: Genetic Information Processing > Folding, sorting and degradation

## Genes
NA29_19610: molecular chaperone HtpG [K04079]
NA29_16270: hypothetical protein [K13993]
